Selenocysteinyl-tRNA(Sec) biosynthesis in Pontibacillus marinus BH030004 = DSM 16465

Class: Aminoacyl-tRNA biosynthesis. Proteins placed by automatic annotation (unreviewed entries).

Sub-pathway: L-seryl-tRNA(Sec) from L-serine and tRNA(Sec)
Step 1 of 1: serine--tRNA ligase (EC 6.1.1.11). Genes: serS (N783_10710, A0A0A5G734)
  tRNA(Ser) + L-serine + ATP = L-seryl-tRNA(Ser) + AMP + diphosphate + H(+) [RHEA:12292]
  tRNA(Sec) + L-serine + ATP = L-seryl-tRNA(Sec) + AMP + diphosphate + H(+) [RHEA:42580]

Sub-pathway: selenocysteinyl-tRNA(Sec) from L-seryl-tRNA(Sec) (bacterial route)
Step 1 of 1: L-seryl-tRNA(Sec) selenium transferase (EC 2.9.1.1). Genes: selA (N783_21460, A0A0A5FYD0)
  L-seryl-tRNA(Sec) + selenophosphate + H(+) = L-selenocysteinyl-tRNA(Sec) + phosphate [RHEA:22728]
